NAD(+) biosynthesis in Lentilactobacillus sunkii DSM 19904

Class: Cofactor biosynthesis. Proteins placed by automatic annotation (unreviewed entries).

Sub-pathway: nicotinate D-ribonucleotide from nicotinate
Step 1 of 1: nicotinate phosphoribosyltransferase (EC 6.3.4.21). Genes: FD17_GL002180 (A0A0R1KZM5), FD17_GL000352 (A0A0R1L2Q3)
  5-phospho-alpha-D-ribose 1-diphosphate + nicotinate + ATP + H2O = nicotinate beta-D-ribonucleotide + ADP + phosphate + diphosphate [RHEA:36163]

Sub-pathway: nicotinate D-ribonucleotide from quinolinate
Step 1 of 1: nicotinate-nucleotide diphosphorylase (carboxylating) (EC 2.4.2.19). Genes: FD17_GL002466 (A0A0R1L6U6)
  nicotinate beta-D-ribonucleotide + CO2 + diphosphate = quinolinate + 5-phospho-alpha-D-ribose 1-diphosphate + 2 H(+) [RHEA:12733]

Sub-pathway: deamido-NAD(+) from nicotinate D-ribonucleotide
Step 1 of 1: nicotinate-nucleotide adenylyltransferase (EC 2.7.7.18). Genes: nadD (FD17_GL000134, A0A0R1L2W6)
  nicotinate beta-D-ribonucleotide + ATP + H(+) = deamido-NAD(+) + diphosphate [RHEA:22860]

Sub-pathway: NAD(+) from deamido-NAD(+) (ammonia route)
Step 1 of 1: NAD(+) synthase (EC 6.3.1.5). Genes: nadE (FD17_GL000351, A0A0R1L2M9)
  deamido-NAD(+) + NH4(+) + ATP = AMP + diphosphate + NAD(+) + H(+) [RHEA:21188]
